MapMan bin: DNA damage response > homologous recombination repair (HR) > BRCC DNA-damage response complex > component RAD51
Species: Elaeis guineensis
Database: MapMan bin assignment (PLAZA 5.0)
Identifier: 14.3.2.4
Parent bin: DNA damage response > homologous recombination repair (HR) > BRCC DNA-damage response complex

Genes assigned to this bin (2):
- p5.00_sc00035_p0127
- p5.00_sc00036_p0033
